Valine, leucine and isoleucine biosynthesis - Miniopterus natalensis (Natal long-fingered bat)
KEGG pathway mna00290
Organism: Miniopterus natalensis (Natal long-fingered bat) (Eukaryotes > Animals > Mammals > Chiroptera)
Projected from a reference pathway through KEGG orthologs, so not all of it need apply to this organism.
Class: Metabolism > Amino acid metabolism

[Reactions]
  3-Methyl-2-oxobutanoic acid => L-Valine. L-Valine + 2-Oxoglutarate <=> 3-Methyl-2-oxobutanoic acid + L-Glutamate (R01214, EC 2.6.1.42). Catalysed by branched-chain amino acid aminotransferase: BCAT1 (107525263), BCAT2 (107531850).
  (S)-3-Methyl-2-oxopentanoic acid => L-Isoleucine. L-Isoleucine + 2-Oxoglutarate <=> (S)-3-Methyl-2-oxopentanoic acid + L-Glutamate (R02199, EC 2.6.1.42). Catalysed by branched-chain amino acid aminotransferase: BCAT1, BCAT2.
  L-Threonine => 2-Oxobutanoate. L-Threonine <=> 2-Oxobutanoate + Ammonia (R00996, EC 4.3.1.19). Catalysed by L-serine/L-threonine ammonia-lyase: SDSL (107529580), SDS (107529587).
  L-Leucine <=> 4-Methyl-2-oxopentanoate. L-Leucine + 2-Oxoglutarate <=> 4-Methyl-2-oxopentanoate + L-Glutamate (R01090, EC 2.6.1.42). Catalysed by branched-chain amino acid aminotransferase: BCAT1, BCAT2.

[Compounds on the reference map, across all species]
Pyruvate; Acetyl-CoA; 2-Oxobutanoate; L-Leucine; 3-Methyl-2-oxobutanoic acid; L-Valine; L-Threonine; 4-Methyl-2-oxopentanoate; L-Isoleucine; (S)-3-Methyl-2-oxopentanoic acid; 2-Methylmaleate; alpha-Isopropylmalate; (R)-2-Methylmalate; 2-Isopropylmaleate; 3-Hydroxy-3-methyl-2-oxobutanoic acid; (2S)-2-Isopropyl-3-oxosuccinate; (R)-2,3-Dihydroxy-3-methylbutanoate; (2R,3S)-3-Isopropylmalate; (S)-2-Aceto-2-hydroxybutanoate; (R)-2,3-Dihydroxy-3-methylpentanoate; (S)-2-Acetolactate; D-erythro-3-Methylmalate; (R)-3-Hydroxy-3-methyl-2-oxopentanoate

[Related pathways]
  Glycine, serine and threonine metabolism; Valine, leucine and isoleucine degradation; Pyruvate metabolism
